Organism: Aspergillus mulundensis. Proteins placed by automatic annotation (unreviewed entries).

Member: UDP-N-acetylglucosamine--dolichyl-phosphate N-acetylglucosaminephosphotransferase (EC 2.7.8.15). Genes: DSM5745_02584 (A0A3D8SX19)
  a di-trans,poly-cis-dolichyl phosphate + UDP-N-acetyl-alpha-D-glucosamine = an N-acetyl-alpha-D-glucosaminyl-diphospho-di-trans,poly-cis-dolichol + UMP [RHEA:13289]
Member: dolichyldiphosphatase (EC 3.6.1.43). Genes: DSM5745_04191 (A0A3D8SC14)
  a di-trans,poly-cis-dolichyl diphosphate + H2O = a di-trans,poly-cis-dolichyl phosphate + phosphate + H(+) [RHEA:14385]
Member: dolichyl-phosphate beta-D-mannosyltransferase (EC 2.4.1.83). Genes: DSM5745_03028 (A0A3D8SJC6)
  a di-trans,poly-cis-dolichyl phosphate + GDP-alpha-D-mannose = a di-trans,poly-cis-dolichyl beta-D-mannosyl phosphate + GDP [RHEA:21184]
Member: dolichyl-diphosphooligosaccharide--protein glycotransferase (EC 2.4.99.18). Genes: DSM5745_05312 (A0A3D8S616)
  a di-trans,poly-cis-dolichyl diphosphooligosaccharide + L-asparaginyl-[protein] = N(4)-(oligosaccharide-(1->4)-N-acetyl-beta-D-glucosaminyl-(1->4)-N-acetyl-beta-D-glucosaminyl)-L-asparaginyl-[protein] + a di-trans,poly-cis-dolichyl diphosphate + H(+) [RHEA:22980]
Member: GDP-Man:Man1GlcNAc2-PP-dolichol alpha-1,3-mannosyltransferase (EC 2.4.1.132); GDP-Man:Man2GlcNAc2-PP-dolichol alpha-1,6-mannosyltransferase (EC 2.4.1.257). Genes: DSM5745_10238 (A0A3D8QMX3)
  a beta-D-Man-(1->4)-beta-D-GlcNAc-(1->4)-alpha-D-GlcNAc-diphospho-di-trans,poly-cis-dolichol + GDP-alpha-D-mannose = an alpha-D-Man-(1->3)-beta-D-Man-(1->4)-beta-D-GlcNAc-(1->4)-alpha-D-GlcNAc-diphospho-di-trans,poly-cis-dolichol + GDP + H(+) [RHEA:29515]
  an alpha-D-Man-(1->3)-beta-D-Man-(1->4)-beta-D-GlcNAc-(1->4)-alpha-D-GlcNAc-diphospho-di-trans,poly-cis-dolichol + GDP-alpha-D-mannose = an alpha-D-Man-(1->3)-[alpha-D-Man-(1->6)]-beta-D-Man-(1->4)-beta-D-GlcNAc-(1->4)-alpha-D-GlcNAc-diphospho-di-trans,poly-cis-dolichol + GDP + H(+) [RHEA:29519]
Member: GDP-Man:Man3GlcNAc2-PP-dolichol alpha-1,2-mannosyltransferase (EC 2.4.1.131). Genes: DSM5745_10818 (A0A3D8QFD8)
  an alpha-D-Man-(1->3)-[alpha-D-Man-(1->6)]-beta-D-Man-(1->4)-beta-D-GlcNAc-(1->4)-alpha-D-GlcNAc-diphospho-di-trans,poly-cis-dolichol + 2 GDP-alpha-D-mannose = an alpha-D-Man-(1->2)-alpha-D-Man-(1->2)-alpha-D-Man-(1->3)-[alpha-D-Man-(1->6)]-beta-D-Man-(1->4)-beta-D-GlcNAc-(1->4)-alpha-D-GlcNAc-diphospho-di-trans,poly-cis-dolichol + 2 GDP + 2 H(+) [RHEA:29523]
Member: dolichyl-P-Man:Man7GlcNAc2-PP-dolichol alpha-1,6-mannosyltransferase (EC 2.4.1.260). Genes: DSM5745_01525 (A0A3D8T6M5)
  an alpha-D-Man-(1->2)-alpha-D-Man-(1->2)-alpha-D-Man-(1->3)-[alpha-D-Man-(1->2)-alpha-D-Man-(1->3)-alpha-D-Man-(1->6)]-beta-D-Man-(1->4)-beta-D-GlcNAc-(1->4)-alpha-D-GlcNAc-diphospho-di-trans,poly-cis-dolichol + a di-trans,poly-cis-dolichyl beta-D-mannosyl phosphate = an alpha-D-Man-(1->2)-alpha-D-Man-(1->2)-alpha-D-Man-(1->3)-[alpha-D-Man-(1->2)-alpha-D-Man-(1->3)-[alpha-D-Man-(1->6)]-alpha-D-Man-(1->6)]-beta-D-Man-(1->4)-beta-D-GlcNAc-(1->4)-alpha-D-GlcNAc-diphospho-di-trans,poly-cis-dolichol + a di-trans,poly-cis-dolichyl phosphate + H(+) [RHEA:29535]
Member: dolichyl-P-Glc:Glc2Man9GlcNAc2-PP-dolichol alpha-1,2-glucosyltransferase (EC 2.4.1.256). Genes: DSM5745_02566 (A0A3D8SXA0)
  an alpha-D-Glc-(1->3)-alpha-D-Glc-(1->3)-alpha-D-Man-(1->2)-alpha-D-Man-(1->2)-alpha-D-Man-(1->3)-[alpha-D-Man-(1->2)-alpha-D-Man-(1->3)-[alpha-D-Man-(1->2)-alpha-D-Man-(1->6)]-alpha-D-Man-(1->6)]-beta-D-Man-(1->4)-beta-D-GlcNAc-(1->4)-alpha-D-GlcNAc-diphospho-di-trans,poly-cis-dolichol + a di-trans,poly-cis-dolichyl beta-D-glucosyl phosphate = a alpha-D-Glc-(1->2)-alpha-D-Glc-(1->3)-alpha-D-Glc-(1->3)-alpha-D-Man-(1->2)-alpha-D-Man-(1->2)-alpha-D-Man-(1->3)-[alpha-D-Man-(1->2)-alpha-D-Man-(1->3)-[alpha-D-Man-(1->2)-alpha-D-Man-(1->6)]-alpha-D-Man-(1->6)]-beta-D-Man-(1->4)-beta-D-GlcNAc-(1->4)-alpha-D-GlcNAc-diphospho-di-trans,poly-cis-dolichol + a di-trans,poly-cis-dolichyl phosphate + H(+) [RHEA:29543]
Member: dolichyl-P-Glc:Glc1Man9GlcNAc2-PP-dolichol alpha-1,3-glucosyltransferase (EC 2.4.1.265). Genes: DSM5745_06037 (A0A3D8RYS2)
  an alpha-D-Glc-(1->3)-alpha-D-Man-(1->2)-alpha-D-Man-(1->2)-alpha-D-Man-(1->3)-[alpha-D-Man-(1->2)-alpha-D-Man-(1->3)-[alpha-D-Man-(1->2)-alpha-D-Man-(1->6)]-alpha-D-Man-(1->6)]-beta-D-Man-(1->4)-beta-D-GlcNAc-(1->4)-alpha-D-GlcNAc-diphospho-di-trans,poly-cis-dolichol + a di-trans,poly-cis-dolichyl beta-D-glucosyl phosphate = an alpha-D-Glc-(1->3)-alpha-D-Glc-(1->3)-alpha-D-Man-(1->2)-alpha-D-Man-(1->2)-alpha-D-Man-(1->3)-[alpha-D-Man-(1->2)-alpha-D-Man-(1->3)-[alpha-D-Man-(1->2)-alpha-D-Man-(1->6)]-alpha-D-Man-(1->6)]-beta-D-Man-(1->4)-beta-D-GlcNAc-(1->4)-alpha-D-GlcNAc-diphospho-di-trans,poly-cis-dolichol + a di-trans,poly-cis-dolichyl phosphate + H(+) [RHEA:31307]
Member: ditrans,polycis-polyprenyl diphosphate synthase [(2E,6E)-farnesyl diphosphate specific] (EC 2.5.1.87). Genes: DSM5745_09695 (A0A3D8QS20)
  n isopentenyl diphosphate + (2E,6E)-farnesyl diphosphate = a di-trans,poly-cis-polyprenyl diphosphate + n diphosphate [RHEA:53008]
Member: dolichyl-phosphate-mannose--protein mannosyltransferase (EC 2.4.1.109). Genes: DSM5745_08942 (A0A3D8R539), DSM5745_05307 (A0A3D8S6B6), DSM5745_02816 (A0A3D8SJ18)
  a di-trans,poly-cis-dolichyl beta-D-mannosyl phosphate + L-threonyl-[protein] = 3-O-(alpha-D-mannosyl)-L-threonyl-[protein] + a di-trans,poly-cis-dolichyl phosphate + H(+) [RHEA:53396]
  a di-trans,poly-cis-dolichyl beta-D-mannosyl phosphate + L-seryl-[protein] = 3-O-(alpha-D-mannosyl)-L-seryl-[protein] + a di-trans,poly-cis-dolichyl phosphate + H(+) [RHEA:17377]
Member: mannosyl-oligosaccharide 1,2-alpha-mannosidase (EC 3.2.1.113). Genes: DSM5745_10791 (A0A3D8QEU5), DSM5745_01812 (A0A3D8SUP2)
  N(4)-(alpha-D-Man-(1->2)-alpha-D-Man-(1->2)-alpha-D-Man-(1->3)-[alpha-D-Man-(1->2)-alpha-D-Man-(1->3)-[alpha-D-Man-(1->2)-alpha-D-Man-(1->6)]-alpha-D-Man-(1->6)]-beta-D-Man-(1->4)-beta-D-GlcNAc-(1->4)-beta-D-GlcNAc)-L-asparaginyl-[protein] (N-glucan mannose isomer 9A1,2,3B1,2,3) + 4 H2O = N(4)-(alpha-D-Man-(1->3)-[alpha-D-Man-(1->3)-[alpha-D-Man-(1->6)]-alpha-D-Man-(1->6)]-beta-D-Man-(1->4)-beta-D-GlcNAc-(1->4)-beta-D-GlcNAc)-L-asparaginyl-[protein] (N-glucan mannose isomer 5A1,2) + 4 beta-D-mannose [RHEA:56008]
  N(4)-(alpha-D-Man-(1->2)-alpha-D-Man-(1->2)-alpha-D-Man-(1->3)-[alpha-D-Man-(1->3)-[alpha-D-Man-(1->2)-alpha-D-Man-(1->6)]-alpha-D-Man-(1->6)]-beta-D-Man-(1->4)-beta-D-GlcNAc-(1->4)-beta-D-GlcNAc)-L-asparaginyl-[protein] (N-glucan mannose isomer 8A1,2,3B1,3) + 3 H2O = N(4)-(alpha-D-Man-(1->3)-[alpha-D-Man-(1->3)-[alpha-D-Man-(1->6)]-alpha-D-Man-(1->6)]-beta-D-Man-(1->4)-beta-D-GlcNAc-(1->4)-beta-D-GlcNAc)-L-asparaginyl-[protein] (N-glucan mannose isomer 5A1,2) + 3 beta-D-mannose [RHEA:56028]
Member: polyprenal reductase (EC 1.3.1.94). Genes: DSM5745_00900 (A0A3D8T6D7)
  a di-trans,poly-cis-dolichal + NADP(+) = a di-trans,poly-cis-polyprenal + NADPH + H(+) [RHEA:80727]
Other members. Genes: DSM5745_10756 (A0A3D8QHT3), DSM5745_08976 (A0A3D8QZM0), DSM5745_08317 (A0A3D8RA07), DSM5745_07499 (A0A3D8RE34), DSM5745_07633 (A0A3D8RF22), DSM5745_07365 (A0A3D8RKZ3), DSM5745_04575 (A0A3D8S428), DSM5745_04914 (A0A3D8S4Y0), DSM5745_02941 (A0A3D8SIY5), DSM5745_01733 (A0A3D8SVY7), DSM5745_00859 (A0A3D8T4P0), DSM5745_01352 (A0A3D8T678)

Pathway: protein glycosylation (protein modification) in Aspergillus mulundensis.
